A KEGG organism pathway
Organism: Limnochorda pilosa (Prokaryotes > Bacteria > other Bacillota > Limnochorda)
Genes are placed on KEGG's reference pathway by orthology. The organism may not use every step.

## Reaction sequence 1
(1) L-Glutamate => N-Acetyl-L-glutamate. Acetyl-CoA + L-Glutamate <=> CoA + N-Acetyl-L-glutamate (R00259, EC 2.3.1.1). Catalysed by glutamate N-acetyltransferase / amino-acid N-acetyltransferase: LIP_1243.
(2) N-Acetyl-L-glutamate => N-Acetyl-L-glutamate 5-phosphate. ATP + N-Acetyl-L-glutamate <=> ADP + N-Acetyl-L-glutamate 5-phosphate (R02649, EC 2.7.2.8). Catalysed by acetylglutamate kinase: LIP_1244.
(3) N-Acetyl-L-glutamate 5-phosphate => N-Acetyl-L-glutamate 5-semialdehyde. N-Acetyl-L-glutamate 5-semialdehyde + Orthophosphate + NADP+ <=> N-Acetyl-L-glutamate 5-phosphate + NADPH + H+ (R03443, EC 1.2.1.38). Catalysed by N-acetyl-gamma-glutamyl-phosphate reductase: LIP_1227.
(4) N-Acetyl-L-glutamate 5-semialdehyde => N-Acetylornithine. N-Acetylornithine + 2-Oxoglutarate <=> N-Acetyl-L-glutamate 5-semialdehyde + L-Glutamate (R02283, EC 2.6.1.11). Catalysed by acetylornithine/N-succinyldiaminopimelate aminotransferase: LIP_1245.
(5) N-Acetylornithine => L-Ornithine. N-Acetylornithine + H2O <=> Acetate + L-Ornithine (R00669, EC 3.5.1.16). Catalysed by acetylornithine deacetylase: LIP_2329. Alternatively: N-Acetylornithine + L-Glutamate <=> L-Ornithine + N-Acetyl-L-glutamate (R02282, EC 2.3.1.35). Catalysed by glutamate N-acetyltransferase / amino-acid N-acetyltransferase: LIP_1243.

## Reaction sequence 2
(1) Carbamoyl phosphate + L-Ornithine => L-Citrulline. Carbamoyl phosphate + L-Ornithine <=> Orthophosphate + L-Citrulline (R01398, EC 2.1.3.3). Catalysed by ornithine carbamoyltransferase: LIP_1371.
(2) L-Citrulline + L-Aspartate => N-(L-Arginino)succinate. ATP + L-Citrulline + L-Aspartate <=> AMP + Diphosphate + N-(L-Arginino)succinate (R01954, EC 6.3.4.5). Catalysed by argininosuccinate synthase: LIP_1247.
(3) N-(L-Arginino)succinate => L-Arginine + Fumarate. N-(L-Arginino)succinate <=> Fumarate + L-Arginine (R01086, EC 4.3.2.1). Catalysed by argininosuccinate lyase: LIP_1248, LIP_0311.

## Reaction sequence 3 (genes listed for only part of it)
(1) Ammonia => L-Glutamine. ATP + L-Glutamate + Ammonia <=> ADP + Orthophosphate + L-Glutamine (R00253, EC 6.3.1.2). Catalysed by glutamine synthetase: LIP_1265, LIP_3537.
(2) L-Glutamine => Carbamoyl phosphate. 2 ATP + L-Glutamine + HCO3- + H2O <=> 2 ADP + Orthophosphate + L-Glutamate + Carbamoyl phosphate (R00575, EC 6.3.5.5). Catalysed by carbamoyl-phosphate synthase large subunit: LIP_1246; carbamoyl-phosphate synthase small subunit: LIP_1568.
(3) Carbamoyl phosphate => L-Citrulline. Reaction R01398 (LIP_1371), as in step 1 of reaction sequence 2.
(4) L-Citrulline => N-(L-Arginino)succinate. Reaction R01954 (LIP_1247), as in step 2 of reaction sequence 2.
(5) N-(L-Arginino)succinate => L-Arginine. Reaction R01086 (LIP_1248, LIP_0311), as in step 3 of reaction sequence 2.
(6) L-Arginine => CO2 + Ammonia. Reaction R13308. No gene is listed for this step.

## Further reactions
N-Acetyl-L-citrulline => L-Citrulline. N-Acetyl-L-citrulline + H2O <=> Acetate + L-Citrulline (R09107, EC 3.5.1.16). Catalysed by acetylornithine deacetylase: LIP_2329.
L-Glutamate <=> Ammonia. L-Glutamate + NAD+ + H2O <=> 2-Oxoglutarate + Ammonia + NADH + H+ (R00243, EC 1.4.1.2, 1.4.1.3). Catalysed by glutamate dehydrogenase: LIP_1177; glutamate dehydrogenase (NAD(P)+): LIP_1176.
Ammonia <=> Carbamoyl phosphate. ATP + Ammonia + HCO3- <=> ADP + Carbamoyl phosphate + H2O (R00150, EC 2.7.2.2). Catalysed by carbamate kinase: LIP_1534.
L-Glutamate <=> Ammonia. L-Glutamate + NADP+ + H2O <=> 2-Oxoglutarate + Ammonia + NADPH + H+ (R00248, EC 1.4.1.3). Catalysed by glutamate dehydrogenase (NAD(P)+): LIP_1176.
L-Arginine <=> L-Citrulline. L-Arginine + H2O <=> L-Citrulline + Ammonia (R00552, EC 3.5.3.6). Catalysed by arginine deiminase: LIP_2714.
L-Glutamine => Ammonia. L-Glutamine + H2O <=> L-Glutamate + Ammonia (R00256, EC 3.5.1.2, 6.3.5.5). Catalysed by carbamoyl-phosphate synthase large subunit: LIP_1246; carbamoyl-phosphate synthase small subunit: LIP_1568; phosphoribosylformylglycinamidine synthase subunit PurQ / glutaminase: LIP_1573.
2-Oxoglutarate => L-Glutamate. L-Aspartate + 2-Oxoglutarate <=> Oxaloacetate + L-Glutamate (R00355, EC 2.6.1.1). Catalysed by aspartate aminotransferase: LIP_2991, LIP_0777.

## Compounds on the reference map, across all species
CO2; Ammonia; L-Glutamate; 2-Oxoglutarate; L-Aspartate; L-Arginine; L-Glutamine; L-Ornithine; Urea; Fumarate; Carbamoyl phosphate; L-Citrulline; N-Acetylornithine; N-Acetyl-L-glutamate; Urea-1-carboxylate; N-Acetyl-L-glutamate 5-semialdehyde; N-(L-Arginino)succinate; N-Acetyl-L-glutamate 5-phosphate; N-Acetyl-L-citrulline; LysW-L-glutamate; LysW-L-glutamyl 5-phosphate; LysW-L-glutamate 5-semialdehyde; LysW-L-ornithine

This pathway is Arginine biosynthesis - Limnochorda pilosa.
KEGG pathway lpil00220
Class: Metabolism > Amino acid metabolism

## Modules complete in this genome
Ornithine biosynthesis, glutamate => ornithine (M00028)
Arginine biosynthesis, ornithine => arginine (M00844)

## Related pathways
Citrate cycle (TCA cycle); Pyrimidine metabolism; Alanine, aspartate and glutamate metabolism; Arginine and proline metabolism; D-Amino acid metabolism; Nitrogen metabolism
